Aqp4
Organism: Rattus norvegicus (translated from human by orthology)
Identifier: P47863
Protein name: Aquaporin-4

Regulation collected from pathway and interaction resources:
1. Phosphorylation at Ser180 by Prkca [PhosphoSite]
2. Phosphorylation at Ser276 by Csnk2a1 [HPRD, KEA, PhosphoSite, SIGNOR, phosphoELM; PMID 11742978]; Csnk2a2 [HPRD, KEA, SIGNOR, phosphoELM; PMID 11742978]; Prkaca [PhosphoSite]
3. Phosphorylation at Ser285 by Csnk2a1 [HPRD, KEA, PhosphoSite, SIGNOR, phosphoELM; PMID 11742978]; Csnk2a2 [HPRD, KEA, SIGNOR, phosphoELM; PMID 11742978]
4. Phosphorylation at Ser315 by Csnk2a1 [PhosphoSite]